Pyridoxal 5'-phosphate salvage in Acidithiobacillus marinus

Class: Cofactor metabolism. Proteins placed by automatic annotation (unreviewed entries).

Sub-pathway: pyridoxal 5'-phosphate from pyridoxine 5'-phosphate
Step 1 of 1: pyridoxal 5'-phosphate synthase (EC 1.4.3.5). Genes: pdxH (B1757_03150, A0A2I1DP52)
  pyridoxine 5'-phosphate + O2 = pyridoxal 5'-phosphate + H2O2 [RHEA:15149]
  pyridoxamine 5'-phosphate + O2 + H2O = pyridoxal 5'-phosphate + H2O2 + NH4(+) [RHEA:15817]
